Cytoskeleton organisation > nuclear dynamics > nuclear shape determination > CRWN-interacting protein (KAKU4)
Brassica napus, MapMan bin assignment (PLAZA 5.0)

Identifier: 20.4.3.2
Parent bin: Cytoskeleton organisation > nuclear dynamics > nuclear shape determination

Genes assigned to this bin (4):
- A01p06850
- A08p18620
- C01p07620
- C03p87980
